# Tyrosine metabolism - Amycolatopsis sp. YIM 10
KEGG pathway amyy00350
Organism: Amycolatopsis sp. YIM 10 (Prokaryotes > Bacteria > Actinomycetota > Amycolatopsis)
Derived from the reference map by orthology, which does not show that the pathway is active here.
Class: Metabolism > Amino acid metabolism

## Tyrosine degradation, tyrosine => homogentisate (module M00044, partly present)
1. L-Tyrosine <=> 3-(4-Hydroxyphenyl)pyruvate. L-Tyrosine + 2-Oxoglutarate <=> 3-(4-Hydroxyphenyl)pyruvate + L-Glutamate (R00734, EC 2.6.1.1, 2.6.1.9). Catalysed by aspartate aminotransferase: aspC1 (YIM_25250), YIM_44565; histidinol-phosphate aminotransferase: pat1 (YIM_01470), pat2 (YIM_15150), hisC1 (YIM_12590), hisC2 (YIM_29495), cobD2 (YIM_35495).
2. 3-(4-Hydroxyphenyl)pyruvate => Homogentisate. 3-(4-Hydroxyphenyl)pyruvate + Oxygen <=> Homogentisate + CO2 (R02521, EC 1.13.11.27). Catalysed by 4-hydroxyphenylpyruvate dioxygenase: hpd (YIM_05055).
3. Homogentisate => 4-Maleylacetoacetate. Homogentisate + Oxygen <=> 4-Maleylacetoacetate (R02519, EC 1.13.11.5). Catalysed by homogentisate 1,2-dioxygenase: hmgA (YIM_00810).
4. 4-Maleylacetoacetate => 4-Fumarylacetoacetate. Reaction R03181. No gene is listed for this step.
5. 4-Fumarylacetoacetate => Acetoacetate + Fumarate. Acetoacetate + Fumarate <=> 4-Fumarylacetoacetate + H2O (R01364, EC 3.7.1.2). Catalysed by fumarylacetoacetase: YIM_30275.

## Homoprotocatechuate degradation, homoprotocatechuate => 2-oxohept-3-enedioate (module M00533, partly present)
1. 3,4-Dihydroxyphenylacetate <=> 2-Hydroxy-5-carboxymethylmuconate semialdehyde. Reaction R03303. No gene is listed for this step.
2. 2-Hydroxy-5-carboxymethylmuconate semialdehyde <=> 5-Carboxymethyl-2-hydroxymuconate. 2-Hydroxy-5-carboxymethylmuconate semialdehyde + NAD+ + H2O <=> 5-Carboxymethyl-2-hydroxymuconate + NADH + H+ (R04418, EC 1.2.1.60). Catalysed by 5-carboxymethyl-2-hydroxymuconic-semialdehyde dehydrogenase: puuC3 (YIM_30705).
3. 5-Carboxymethyl-2-hydroxymuconate => 5-Carboxy-2-oxohept-3-enedioate. Reaction R04379. No gene is listed for this step.
4. 5-Carboxy-2-oxohept-3-enedioate => 2-Hydroxyhepta-2,4-dienedioate. 5-Carboxy-2-oxohept-3-enedioate <=> 2-Hydroxyhepta-2,4-dienedioate + CO2 (R04380, EC 4.1.1.68). Catalysed by 5-oxopent-3-ene-1,2,5-tricarboxylate decarboxylase / 2-hydroxyhepta-2,4-diene-1,7-dioate isomerase: hpcE (YIM_30690).
5. 2-Hydroxyhepta-2,4-dienedioate <=> 2-Oxohept-3-enedioate. 2-Oxohept-3-enedioate <=> 2-Hydroxyhepta-2,4-dienedioate (R04134, EC 5.3.3.-). Catalysed by 5-oxopent-3-ene-1,2,5-tricarboxylate decarboxylase / 2-hydroxyhepta-2,4-diene-1,7-dioate isomerase: hpcE.

## Further reactions
  3,4-Dihydroxy-L-phenylalanine => Dopamine. 3,4-Dihydroxy-L-phenylalanine <=> Dopamine + CO2 (R02080, EC 4.1.1.28). Catalysed by aromatic-L-amino-acid/L-tryptophan decarboxylase: ddc1 (YIM_07890).
  L-Tyrosine <=> Phenol. L-Tyrosine + H2O <=> Phenol + Pyruvate + Ammonia (R00728, EC 4.1.99.2). Catalysed by tyrosine phenol-lyase: tpl (YIM_16040).
  L-Tyrosine => Tyramine. L-Tyrosine <=> Tyramine + CO2 (R00736, EC 4.1.1.28). Catalysed by aromatic-L-amino-acid/L-tryptophan decarboxylase: ddc1.
  Tyramine => 4-Hydroxyphenylacetaldehyde. Tyramine + H2O + Oxygen <=> 4-Hydroxyphenylacetaldehyde + Ammonia + Hydrogen peroxide (R02382, EC 1.4.3.21, 1.4.3.4). Catalysed by monoamine oxidase: rebO (YIM_25095); primary-amine oxidase: YIM_14950, YIM_16730.
  Maleylpyruvate <=> 3-Fumarylpyruvate (R03868, EC 5.2.1.4). Catalysed by maleylpyruvate isomerase: YIM_13660, YIM_07070, YIM_32710.
  4-Hydroxyphenylacetate => 3,4-Dihydroxyphenylacetate. 4-Hydroxyphenylacetate + Oxygen + NADH + H+ <=> 3,4-Dihydroxyphenylacetate + NAD+ + H2O (R02698, EC 1.14.14.9). Catalysed by 4-hydroxyphenylacetate 3-monooxygenase: nphA1 (YIM_15275); flavin reductase (NADH): hpaC (YIM_23115).
  4-Hydroxyphenylacetaldehyde => 4-Hydroxyphenylethanol. 4-Hydroxyphenylethanol + NAD+ <=> 4-Hydroxyphenylacetaldehyde + NADH + H+ (R04304, EC 1.1.1.90). Catalysed by aryl-alcohol dehydrogenase: xylB1 (YIM_15590).
  L-Tyrosine => 3,4-Dihydroxy-L-phenylalanine. L-Tyrosine + Hydrogen peroxide <=> 3,4-Dihydroxy-L-phenylalanine + H2O (R12611, EC 1.11.2.6). Catalysed by L-tyrosine peroxygenase: YIM_25150.
  2,4-Dihydroxyhept-2-enedioate => Succinate semialdehyde. Succinate semialdehyde + Pyruvate <=> 2,4-Dihydroxyhept-2-enedioate (R01647, EC 4.1.2.52). Catalysed by 4-hydroxy-2-oxoheptanedioate aldolase: rhmA2 (YIM_21440), rhmA1 (YIM_18940).
  Succinate semialdehyde => Succinate. Succinate semialdehyde + NAD+ + H2O <=> Succinate + NADH + H+ (R00713, EC 1.2.1.16). Catalysed by succinate-semialdehyde dehydrogenase / glutarate-semialdehyde dehydrogenase: gabD2 (YIM_14235), gabD1 (YIM_05975), gabD4 (YIM_21595), gabD5 (YIM_22015).
  Succinate semialdehyde => Succinate. Succinate semialdehyde + NADP+ + H2O <=> Succinate + NADPH + H+ (R00714, EC 1.2.1.16, 1.2.1.79). Catalysed by succinate-semialdehyde dehydrogenase / glutarate-semialdehyde dehydrogenase: gabD2, gabD1, gabD4, gabD5.
  Dopamine => 3,4-Dihydroxyphenylacetaldehyde. Dopamine + H2O + Oxygen <=> 3,4-Dihydroxyphenylacetaldehyde + Ammonia + Hydrogen peroxide (R04300, EC 1.4.3.21, 1.4.3.4). Catalysed by monoamine oxidase: rebO; primary-amine oxidase: YIM_14950, YIM_16730.
  3-Methoxytyramine => 3-Methoxy-4-hydroxyphenylacetaldehyde. 3-Methoxytyramine + H2O + Oxygen <=> 3-Methoxy-4-hydroxyphenylacetaldehyde + Hydrogen peroxide + Ammonia (R04890, EC 1.4.3.4). Catalysed by monoamine oxidase: rebO.
  L-Noradrenaline => 3,4-Dihydroxymandelaldehyde. L-Noradrenaline + H2O + Oxygen <=> 3,4-Dihydroxymandelaldehyde + Ammonia + Hydrogen peroxide (R02532, EC 1.4.3.4). Catalysed by monoamine oxidase: rebO.
  L-Normetanephrine => 3-Methoxy-4-hydroxyphenylglycolaldehyde. L-Normetanephrine + H2O + Oxygen <=> 3-Methoxy-4-hydroxyphenylglycolaldehyde + Ammonia + Hydrogen peroxide (R04893, EC 1.4.3.4). Catalysed by monoamine oxidase: rebO.
  L-Adrenaline => 3,4-Dihydroxymandelaldehyde. L-Adrenaline + H2O + Oxygen <=> 3,4-Dihydroxymandelaldehyde + Methylamine + Hydrogen peroxide (R02919, EC 1.4.3.4). Catalysed by monoamine oxidase: rebO.
  L-Metanephrine => 3-Methoxy-4-hydroxyphenylglycolaldehyde. L-Metanephrine + H2O + Oxygen <=> 3-Methoxy-4-hydroxyphenylglycolaldehyde + Hydrogen peroxide + Methylamine (R04894, EC 1.4.3.4). Catalysed by monoamine oxidase: rebO.
  3-Hydroxyphenylacetate => 3,4-Dihydroxyphenylacetate. 3-Hydroxyphenylacetate + Oxygen + NADH + H+ <=> 3,4-Dihydroxyphenylacetate + NAD+ + H2O (R03299, EC 1.14.14.9). Catalysed by 4-hydroxyphenylacetate 3-monooxygenase: nphA1; flavin reductase (NADH): hpaC.
  3,4-Dihydroxyphenylethyleneglycol <=> 3,4-Dihydroxymandelaldehyde. 3,4-Dihydroxyphenylethyleneglycol + NAD+ <=> 3,4-Dihydroxymandelaldehyde + NADH + H+ (R04880, EC 1.1.1.1). Catalysed by alcohol dehydrogenase, propanol-preferring: YIM_29540, adh1 (YIM_23800).
